Novobiocin biosynthesis - Vibrio pomeroyi YSX02
KEGG pathway vpx00401
Organism: Vibrio pomeroyi YSX02
Projected from a reference pathway through KEGG orthologs, so not all of it need apply to this organism.
Only part of this genome's gene assignments is listed here.
Class: Metabolism > Biosynthesis of other secondary metabolites

## Reactions
  L-Tyrosine <=> 3-(4-Hydroxyphenyl)pyruvate. L-Tyrosine + 2-Oxoglutarate <=> 3-(4-Hydroxyphenyl)pyruvate + L-Glutamate (R00734, EC 2.6.1.9). Catalysed by histidinol-phosphate aminotransferase: hisC (L0992_05680), hisC (L0992_10200).
  Prephenate => 3-(4-Hydroxyphenyl)pyruvate. Prephenate + NAD+ <=> 3-(4-Hydroxyphenyl)pyruvate + CO2 + NADH + H+ (R01728, EC 1.3.1.12). Catalysed by chorismate mutase / prephenate dehydrogenase: tyrA (L0992_02750).
